Organism: Malus domestica
Source: MdomesticaCyc enzyme list, placed on PMN pathways by enzyme name (computationally predicted pathway/genome database)

Reaction steps:
1. UDP-α-D-xylose <=> UDP-β-L-arabinopyranose (EC 5.1.3.5)
   enzyme: UDP-xylose 4-epimerase, encoded by MD04G1064600, MD05G1263800, MD09G1137100, MD10G1241500, MD17G1127400

Genes (5): MD04G1064600, MD05G1263800, MD09G1137100, MD10G1241500, MD17G1127400

The pathway described above is: UDP-β-L-arabinose biosynthesis I (from UDP-α-D-xylose)

Identifier: PWY-63
Synonyms: UDP-L-arabinose biosynthesis (de novo synthesis); UDP-L-arabinose biosynthesis I (from UDP-xylose)
Pathway class: UDP-sugar Biosynthesis
Part of: UDP-sugars interconversion
Linked pathways: UDP-α-D-xylose -> UDP-α-D-xylose biosynthesis
Evidence in the reference record: computational

Summary (from the reference record of this pathway):
General Information: L-Arabinose, the 4-epimer of D-xylose, is a monosaccharide found primarily in plants. It is mainly present in cell wall polymers such as pectic (rhamnogalacturonan I, rhamnogalacturonan II) and hemicellulosic (xylan, xyloglucan) components, as well as in the glycosyl-moieties of proteins such as arabinogalactan proteins and extensions [PMID 10517829, 10640355]. Although little is known of the incorporation of arabinose into these polymers or the contribution of the arabinosyl-substituents to the functions of the wall polymers, it has been demonstrated that arabinose-containing polymers are derived from UDP-L-arabinose, the activated sugar used by arabinosyltransferases. The formation of UDP-L-arabinose occurs via two routes: a) the de novo synthesis route (this pathway) involves the epimerisation of UDP-D-xylose by a UDP-D-xylose 4-epimerase, and b) a salvage pathway leading to the formation of UDP-L-arabinose from free arabinose (UDP-β-L-arabinose biosynthesis II (from β-L-arabinose)). Key Notes on the Enzymes: Few UDP-D-xylose 4-epimerases have been described in the literature although this enzymatic activity has been described for several plants [PMID 192218, 192219, 13821949, 5483919]. One has been purified from wheat germ extract. When the enzymatic activity of this enzyme was tested, the reversible conversion of UDP-L-arabinose (UDP-L-Ara) to UDP-D-xylose (UDP-D-Xyl) was achieved with an equilibrium constant of 1.25 [PMID 5483919]. More recently, the Arabidopsis thaliana MUR4 mutant was described which was shown to be affected in its ability to epimerize UDP-D-Xyl to UDP-L-Ara [PMID 10517829, 12566589]. Although the MUR4 protein was expressed in transgenic yeast cells and shown to possess UDP-D-xylose 4-epimerase activity, the corresponding enzyme has not yet been fully purified. Important Note: In cell wall the majority of arabinose is in a furanose, not pyranose, configuration.
